autosomal dominant nonsyndromic deafness 28
Mus musculus, Rat Genome Database disease ontology annotations

An autosomal dominant nonsyndromic deafness that is characterized by postlingual onset with flat or gently downsloping audioprofiles and has material basis in mutation in the GRHL2 gene on chromosome 8q22.

Identifier: DOID:0110557
Synonyms: autosomal dominant deafness 28; AUTOSOMAL DOMINANT NONSYNDROMIC HEARING LOSS 28; DFNA28
Parent terms: is a autosomal dominant nonsyndromic deafness
Evidence codes: ISO sequence orthology

Genes annotated directly (1):
- Grhl2 (grainyhead like transcription factor 2): ISO from CTD; ISO from OMIM; ISO from ClinVar PMID:12393799; 1 more
